# EYA3
Organism: Homo sapiens
Evidence: text mining, prediction, high-throughput screens or automatic expansion of pathway diagrams; not curated as such by hand
Identifier: Q99504
Protein name: Protein phosphatase EYA3

Text-mined or predicted regulation:
1. EWSR1 (RNA-binding protein EWS) induces transcription of EYA3 [ExTRI; PMID 22723308]
2. GATA2 (Endothelial transcription factor GATA-2) regulates transcription of EYA3 [PAZAR, DoRothEA confidence D; PMID 21808000]
3. TAL1 (T-cell acute lymphocytic leukemia protein 1) regulates transcription of EYA3 [PAZAR, DoRothEA confidence D; PMID 21795385]
4. Transcription factors without a cited paper, each regulates transcription of EYA3: CEBPA, CTCF, EGR1, ESR1, FOS, FOXA1, GATA3, MITF, RUNX1, STAT1, TFAP2C [PAZAR, DoRothEA confidence D]; ETS1 [JASPAR, PAZAR, DoRothEA confidence C]; FOXK1, FOXP1, NR2C2, SNAPC4, ZNF766 [ReMap, DoRothEA confidence D]